L-serine biosynthesis in Azotobacter chroococcum NCIMB 8003

Class: Amino-acid biosynthesis. Proteins placed by automatic annotation (unreviewed entries).

Sub-pathway: L-serine from 3-phospho-D-glycerate
Step 1 of 3: phosphoglycerate dehydrogenase (EC 1.1.1.95); 2-oxoglutarate reductase (EC 1.1.1.399). Genes: serA (Achr_3760, A0A0C4WP45)
  (2R)-3-phosphoglycerate + NAD(+) = 3-phosphooxypyruvate + NADH + H(+) [RHEA:12641]
  (R)-2-hydroxyglutarate + NAD(+) = 2-oxoglutarate + NADH + H(+) [RHEA:49612]
Step 2 of 3: phosphoserine transaminase (EC 2.6.1.52). Genes: serC (Achr_26970, A0A0C4WIK5)
  O-phospho-L-serine + 2-oxoglutarate = 3-phosphooxypyruvate + L-glutamate [RHEA:14329]
  4-(phosphooxy)-L-threonine + 2-oxoglutarate = (R)-3-hydroxy-2-oxo-4-phosphooxybutanoate + L-glutamate [RHEA:16573]
Step 3 of 3: phosphoserine phosphatase (EC 3.1.3.3). Genes: serB (Achr_33790, A0A0C4WQ61)
  O-phospho-L-serine + H2O = L-serine + phosphate [RHEA:21208]
  O-phospho-D-serine + H2O = D-serine + phosphate [RHEA:24873]
